Organism: Liquorilactobacillus aquaticus DSM 21051. Proteins placed by automatic annotation (unreviewed entries).

Sub-pathway: 1,4-dihydroxy-2-naphthoate from chorismate
Step 2 of 7: 2-succinyl-5-enolpyruvyl-6-hydroxy-3-cyclohexene-1-carboxylic-acid synthase (EC 2.2.1.9). Genes: menD (FC19_GL000408, A0A0R2CYI9)
  isochorismate + 2-oxoglutarate + H(+) = 5-enolpyruvoyl-6-hydroxy-2-succinyl-cyclohex-3-ene-1-carboxylate + CO2 [RHEA:25593]
Step 3 of 7: 2-succinyl-6-hydroxy-2,4-cyclohexadiene-1-carboxylate synthase (EC 4.2.99.20). Genes: menH (FC19_GL000409, A0A0R2D045)
  5-enolpyruvoyl-6-hydroxy-2-succinyl-cyclohex-3-ene-1-carboxylate = (1R,6R)-6-hydroxy-2-succinyl-cyclohexa-2,4-diene-1-carboxylate + pyruvate [RHEA:25597]
Step 5 of 7: o-succinylbenzoate--CoA ligase (EC 6.2.1.26). Genes: menE (FC19_GL000480, A0A0R2D8E5)
  2-succinylbenzoate + ATP + CoA = 2-succinylbenzoyl-CoA + AMP + diphosphate [RHEA:17009]
Step 6 of 7: 1,4-dihydroxy-2-naphthoyl-CoA synthase (EC 4.1.3.36). Genes: menB (FC19_GL000481, A0A0R2D0Q5)
  2-succinylbenzoyl-CoA + H(+) = 1,4-dihydroxy-2-naphthoyl-CoA + H2O [RHEA:26562]

Not placed at a step:
Other members. Genes: FC19_GL000410 (A0A0R2D9W4)

Pathway: 1,4-dihydroxy-2-naphthoate biosynthesis (quinol/quinone metabolism) in Liquorilactobacillus aquaticus DSM 21051.
